Pathway: O-Antigen nucleotide sugar biosynthesis - Hoylesella enoeca
KEGG pathway peo00541
Organism: Hoylesella enoeca (Prokaryotes > Bacteria > Bacteroidota > Hoylesella)
Derived from the reference map by orthology, which does not show that the pathway is active here.
Class: Metabolism > Glycan biosynthesis and metabolism

dTDP-L-Rha biosynthesis, Glc-1P => dTDP-L-Rha (module M00793, complete in this genome)
Step 1: D-Glucose 1-phosphate => dTDP-glucose. dTTP + D-Glucose 1-phosphate <=> Diphosphate + dTDP-glucose (R02328, EC 2.7.7.24). Catalysed by glucose-1-phosphate thymidylyltransferase: AS203_05960.
Step 2: dTDP-glucose => dTDP-4-oxo-6-deoxy-D-glucose. dTDP-glucose <=> dTDP-4-oxo-6-deoxy-D-glucose + H2O (R06513, EC 4.2.1.46). Catalysed by dTDP-glucose 4,6-dehydratase: AS203_04620.
Step 3: dTDP-4-oxo-6-deoxy-D-glucose <=> dTDP-4-dehydro-beta-L-rhamnose (R06514, EC 5.1.3.13). Catalysed by dTDP-4-dehydrorhamnose 3,5-epimerase: AS203_05710.
Step 4: dTDP-4-dehydro-beta-L-rhamnose => dTDP-L-rhamnose. dTDP-L-rhamnose + NADP+ <=> dTDP-4-dehydro-beta-L-rhamnose + NADPH + H+ (R02777, EC 1.1.1.133). Catalysed by dTDP-4-dehydrorhamnose reductase: AS203_03725.

GDP-L-Fuc biosynthesis, GDP-Man => GDP-L-Fuc (module M01016, complete in this genome)
Step 1: GDP-mannose => GDP-4-dehydro-6-deoxy-D-mannose. GDP-mannose <=> GDP-4-dehydro-6-deoxy-D-mannose + H2O (R00888, EC 4.2.1.47). Catalysed by GDPmannose 4,6-dehydratase: AS203_04555.
Step 2: GDP-4-dehydro-6-deoxy-D-mannose => GDP-L-fucose. GDP-L-fucose + NADP+ <=> GDP-4-dehydro-6-deoxy-D-mannose + NADPH + H+ (R05692, EC 1.1.1.271). Catalysed by GDP-L-fucose synthase: AS203_04550.

Further reactions
  UDP-glucose => UDP-glucuronate. UDP-glucose + H2O + 2 NAD+ <=> UDP-glucuronate + 2 NADH + 2 H+ (R00286, EC 1.1.1.22). Catalysed by UDPglucose 6-dehydrogenase: AS203_05715.
  UDP-N-acetyl-alpha-D-glucosamine <=> UDP-N-acetyl-D-mannosamine (R00420, EC 5.1.3.14). Catalysed by UDP-N-acetylglucosamine 2-epimerase (non-hydrolysing): AS203_08065.
  D-Mannose 1-phosphate <=> GDP-mannose. GTP + D-Mannose 1-phosphate <=> Diphosphate + GDP-mannose (R00885, EC 2.7.7.13). Catalysed by mannose-1-phosphate guanylyltransferase: AS203_00830, AS203_04560.

Other genes on the map
  AS203_06630: UDP-glucose 4-epimerase [K01784; EC 5.1.3.2]
  AS203_08910: mannose-6-phosphate isomerase [K01809; EC 5.3.1.8]
  AS203_08680: phosphoglucosamine mutase [K01840; EC 5.4.2.8]

Modules complete in this genome
  CMP-KDO biosynthesis, ribulose-5P => CMP-KDO (M00063)
  dTDP-L-Rha biosynthesis, Glc-1P => dTDP-L-Rha (M00793)
  GDP-L-Fuc biosynthesis, GDP-Man => GDP-L-Fuc (M01016)
